L-histidine degradation into L-glutamate in Chryseobacterium potabilaquae

Class: Amino-acid degradation. Proteins placed by automatic annotation (unreviewed entries).

Sub-pathway: N-formimidoyl-L-glutamate from L-histidine
Step 1 of 3: histidine ammonia-lyase (EC 4.3.1.3). Genes: hutH (CHRY9293_03393, A0A6N4XFA0)
  L-histidine = trans-urocanate + NH4(+) [RHEA:21232]
Step 2 of 3: urocanate hydratase (EC 4.2.1.49). Genes: hutU (CHRY9293_03305, A0A6N4XC65)
  4-imidazolone-5-propanoate = trans-urocanate + H2O [RHEA:13101]

Sub-pathway: L-glutamate from N-formimidoyl-L-glutamate (hydrolase route)
Step 1 of 1: formimidoylglutamase (EC 3.5.3.8). Genes: hutG_1 (CHRY9293_01146, A0A6N4X4C4)
  N-formimidoyl-L-glutamate + H2O = formamide + L-glutamate [RHEA:22492]
